Glycerol degradation via glycerol kinase pathway in Tissierella creatinophila DSM 6911

Class: Polyol metabolism. Proteins placed by automatic annotation (unreviewed entries).

Sub-pathway: sn-glycerol 3-phosphate from glycerol
Step 1 of 1: glycerol kinase (EC 2.7.1.30). Genes: glpK (TICRE_05490, A0A1U7M812)
  glycerol + ATP = sn-glycerol 3-phosphate + ADP + H(+) [RHEA:21644]
